Organism: Euroglyphus maynei. Proteins placed by automatic annotation (unreviewed entries).

Sub-pathway: isocitrate from oxaloacetate
Step 1 of 2: citrate synthase (unknown stereospecificity) (EC 2.3.3.16); citrate (Si)-synthase (EC 2.3.3.1). Genes: BLA29_001419 (A0A1Y3BAP1)
  oxaloacetate + acetyl-CoA + H2O = citrate + CoA + H(+) [RHEA:16845]

Sub-pathway: succinate from succinyl-CoA (ligase route)
Step 1 of 1: succinate--CoA ligase (ADP-forming) (EC 6.2.1.5); succinate--CoA ligase (GDP-forming) (EC 6.2.1.4). Genes: BLA29_001930 (A0A1Y3BRY5)
  succinate + ATP + CoA = succinyl-CoA + ADP + phosphate [RHEA:17661]
  GTP + succinate + CoA = succinyl-CoA + GDP + phosphate [RHEA:22120]

Sub-pathway: fumarate from succinate (eukaryal route)
Step 1 of 1: succinate dehydrogenase (EC 1.3.5.1). Genes: BLA29_001383 (A0A1Y3ALC8)
  a quinone + succinate = fumarate + a quinol [RHEA:40523]

Not placed at a step:
Other members. Genes: BLA29_002966 (A0A1Y3AMU5), BLA29_000490 (A0A1Y3ATC5), BLA29_009453 (A0A1Y3BIY1), BLA29_006880 (A0A1Y3BNV6)

Pathway: tricarboxylic acid cycle (carbohydrate metabolism) in Euroglyphus maynei.
